LPS core biosynthesis in Xylophilus rhododendri

Class: Bacterial outer membrane biogenesis. Proteins placed by automatic annotation (unreviewed entries).

Member: lipid IVA 3-deoxy-D-manno-octulosonic acid transferase (EC 2.4.99.12). Genes: GT347_03705 (A0A857JE60)
  lipid IVA (E. coli) + CMP-3-deoxy-beta-D-manno-octulosonate = alpha-Kdo-(2->6)-lipid IVA (E. coli) + CMP + H(+) [RHEA:28066]
